One subsystem of AGORA2 Ruminococcus champanellensis 18P13, a genome-scale metabolic model of Ruminococcus champanellensis 18P13, version 2.01: 12 reactions and 14 genes.

1. S-adenosylhomocysteine nucleosidase reversible, EC 3.2.2.9
   S-Adenosyl-L-homocysteine + H2O <=> Adenine + S-Ribosyl-L-homocysteine  (cytosol)
   Genes: 213810.4.peg.1581
   MetaNetX MNXR579

2. S-ribosylhomocysteine cleavage enzyme, EC 4.4.1.21
   S-Ribosyl-L-homocysteine => 4,5-dihydroxy-2,3-pentanedione + L-homocysteine  (cytosol)
   Genes: 213810.4.peg.1361
   MetaNetX MNXR4623

3. O-Acetyl-L-homoserine acetate-lyase, EC 2.5.1.49
   O-Acetyl-L-homoserine + Reduced thioredoxin + thiosulfate(2-) <=> Acetate + H+ + L-homocysteine + Sulfite + Oxidized thioredoxin  (cytosol)
   Genes: 213810.4.peg.619 or 213810.4.peg.642
   MetaNetX MNXR93985

4. cysteine synthase (Thiosulfate), EC 2.5.1.47
   O-Acetyl-L-serine + Reduced thioredoxin + thiosulfate(2-) <=> Acetate + L-cysteine + H+ + Sulfite + Oxidized thioredoxin  (cytosol)
   Genes: 213810.4.peg.2009 or 213810.4.peg.746
   MetaNetX MNXR82091

5. Cystathionine Beta-Synthase, EC 4.2.1.22
   L-homocysteine + L-serine => L-cystathionine + H2O  (cytosol)
   Genes: 213810.4.2009_5.peg or 213810.4.746_5.peg
   Rhea 10115; KEGG R01290; MetaNetX MNXR97019

6. Methionine Synthase, EC 2.1.1.13
   5-Methyltetrahydrofolate + L-homocysteine => H+ + L-methionine + 5,6,7,8-Tetrahydrofolate  (cytosol)
   Genes: 213810.4.2114.peg
   Rhea 11175; KEGG R00946; MetaNetX MNXR101481

7. Methionine Adenosyltransferase, EC 2.5.1.6
   ATP + H2O + L-methionine => S-Adenosyl-L-methionine + phosphate + Diphosphate  (cytosol)
   Genes: 213810.4.peg.1208
   Rhea 21083; KEGG R00177; MetaNetX MNXR101407

8. O-acetylhomoserine (thiol)-lyase, EC 2.5.1.49
   O-Acetyl-L-homoserine + Hydrogen sulfide => Acetate + H+ + L-homocysteine  (cytosol)
   Genes: 213810.4.619.peg or 213810.4.642.peg
   MetaNetX MNXR30666

9. homoserine O-succinyltransferase, EC 2.3.1.46
   L-homoserine + Succinyl-CoA => CoA + O-Succinyl-L-homoserine  (cytosol)
   Genes: 213810.4.1263.peg
   MetaNetX MNXR3051

10. O-succinylhomoserine lyase (H2S), irreversible, EC 4.2.99.9
   Hydrogen sulfide + O-Succinyl-L-homoserine => H+ + L-homocysteine + Succinate  (cytosol)
   Genes: 213810.4.peg.619 or 213810.4.peg.642
   MetaNetX MNXR32404

11. Serine acetyltransferase (EC 2.3.1.30)
   Acetyl-CoA + L-serine => O-Acetyl-L-serine + CoA  (cytosol)
   Genes: 213810.4.278_1.peg
   MetaNetX MNXR4808

12. cysteine synthase, EC 2.5.1.47
   O-Acetyl-L-serine + Hydrogen sulfide => Acetate + L-cysteine + H+  (cytosol)
   Genes: 213810.4.2009_5.peg or 213810.4.746_5.peg
   MetaNetX MNXR30965

Subsystem: Methionine and cysteine metabolism